# Glutathione metabolism - Agromyces soli
KEGG pathway asoi00480
Organism: Agromyces soli (Prokaryotes > Bacteria > Actinomycetota > Agromyces)
Projected from a reference pathway through KEGG orthologs, so not all of it need apply to this organism.
Class: Metabolism > Metabolism of other amino acids

Reactions:
* L-Glutamate => gamma-L-Glutamyl-L-cysteine. ATP + L-Glutamate + L-Cysteine <=> ADP + Orthophosphate + gamma-L-Glutamyl-L-cysteine (R00894, EC 6.3.2.2). Catalysed by glutamate---cysteine ligase / carboxylate-amine ligase: MTP13_08345, MTP13_12785.
* 5-Oxoproline => L-Glutamate. ATP + 5-Oxoproline + 2 H2O <=> ADP + Orthophosphate + L-Glutamate (R00251, EC 3.5.2.9). Catalysed by 5-oxoprolinase (ATP-hydrolysing) subunit A: MTP13_09125.
* Glutathione => Glutathione disulfide. Hydrogen peroxide + 2 Glutathione <=> Glutathione disulfide + 2 H2O (R00274, EC 1.11.1.9). Catalysed by glutathione peroxidase: MTP13_04070.
* Glutathione => Cys-Gly + L-Glutamate. Glutathione + H2O <=> Cys-Gly + L-Glutamate (R00494, EC 3.4.19.13). Catalysed by gamma-glutamyltranspeptidase / glutathione hydrolase: MTP13_05425.
* Cys-Gly => Glycine + L-Cysteine. Cys-Gly + H2O <=> L-Cysteine + Glycine (R00899, EC 3.4.11.1, 3.4.11.2). Catalysed by leucyl aminopeptidase: MTP13_14510; aminopeptidase N: pepN (MTP13_13135), pepN (MTP13_13160).
* Glutathione + L-Amino acid => (5-L-Glutamyl)-L-amino acid + Cys-Gly. Glutathione + L-Amino acid <=> Cys-Gly + (5-L-Glutamyl)-L-amino acid (R01262, EC 2.3.2.2). Catalysed by gamma-glutamyltranspeptidase / glutathione hydrolase: MTP13_05425.
* R-S-Glutathione => R-S-Cysteinylglycine + L-Glutamate. R-S-Glutathione + H2O <=> R-S-Cysteinylglycine + L-Glutamate (R03916, EC 2.3.2.2). Catalysed by gamma-glutamyltranspeptidase / glutathione hydrolase: MTP13_05425.
* R-S-Cysteinylglycine => S-Substituted L-cysteine + Glycine. R-S-Cysteinylglycine + H2O <=> S-Substituted L-cysteine + Glycine (R04951, EC 3.4.11.1, 3.4.11.2). Catalysed by leucyl aminopeptidase: MTP13_14510; aminopeptidase N: pepN.
* NADP+ => NADPH. Isocitrate + NADP+ <=> 2-Oxoglutarate + CO2 + NADPH + H+ (R00267, EC 1.1.1.42). Catalysed by isocitrate dehydrogenase: MTP13_09765.
* NADP+ => NADPH. 6-Phospho-D-gluconate + NADP+ <=> D-Ribulose 5-phosphate + CO2 + NADPH + H+ (R01528, EC 1.1.1.44). Catalysed by 6-phosphogluconate dehydrogenase: gndA (MTP13_17860).
* NADP+ => NADPH. beta-D-Glucose 6-phosphate + NADP+ <=> D-Glucono-1,5-lactone 6-phosphate + NADPH + H+ (R02736, EC 1.1.1.363, 1.1.1.49). Catalysed by glucose-6-phosphate 1-dehydrogenase: zwf (MTP13_13785).
